Cholesterol biosynthesis III (via desmosterol)

Organism: Sorghum bicolor
Source: Plant Reactome R-SBI-1119439; GO: obsolete cholesterol biosynthetic process via desmosterol (GO:0033489)

Inferred computationally, by protein orthology, from the curated rice pathway; names of forms and residue numbers follow that pathway's proteins.

Parent pathway: Fatty acid and lipid metabolism

Steps, following the curated links (steps without a link are placed after those that make their inputs):

1. 4,4-dimethyl-5alpha-cholesta-8,24-dien-3-beta-ol+NAD(P)H+O2->4alpha-hydroxymethyl-4beta-methyl-5alpha-cholesta-8,24-dien-3beta-ol+NAD(P)++H2O
Equation: 4,4-dimethyl-5alpha-cholesta-8,24-dien-3-beta-ol + NAD(P)H + O2 -> 4alpha-hydroxymethyl-4beta-methyl-5alpha-cholesta-8,24-dien-3beta-ol + NAD(P)+ + H2O
Location: cytosol
Where:
  NAD(P)H = any of NADH, NADPH
  NAD(P)+ = any of NAD+, NADP+
Leads to: step 2

2. 4alpha-hydroxymethyl-4beta-methyl-5alpha-cholesta-8,24-dien-3beta-ol+NAD(P)H+O2->4alpha-formyl-4beta-methyl-5alpha-cholesta-8,24-dien-3beta-ol+NAD(P)++H2O
Equation: 4alpha-hydroxymethyl-4beta-methyl-5alpha-cholesta-8,24-dien-3beta-ol + O2 + NAD(P)H -> 4alpha-formyl-4beta-methyl-5alpha-cholesta-8,24-dien-3beta-ol + NAD(P)+ + 2 H2O
Location: cytosol
Leads to: step 3

3. 4alpha-formyl-4beta-methyl-5alpha-cholesta-8,24-dien-3beta-ol+NAD(P)H+O2->4alpha-carboxy-4beta-methyl-5alpha-cholesta-8,24-dien-3beta-ol+NAD(P)++H2O
Equation: 4alpha-formyl-4beta-methyl-5alpha-cholesta-8,24-dien-3beta-ol + NAD(P)H + O2 -> 4alpha-carboxy-4beta-methyl-5alpha-cholesta-8,24-dien-3beta-ol + NAD(P)+ + H2O
Location: cytosol
Enzyme or catalyst: LOC8061435, C-4 methylsterol oxidase activity (EC 1.14.18.9)

4. 4-alpha-methyl zymosterol+NAD(P)H+O2->4alpha-hydroxymethyl-5alpha-cholesta-8,24-dien-3beta-ol+NAD(P)++H2O
Equation: 4-alpha-methyl zymosterol + NAD(P)H + O2 -> 4alpha-hydroxymethyl-5alpha-cholesta-8,24-dien-3beta-ol + NAD(P)+ + H2O
Location: cytosol
Leads to: step 5

5. 4alpha-hydroxymethyl-5alpha-cholesta-8,24-dien-3beta-ol+NAD(P)H+O2->4alpha-formyl-5alpha-cholesta-8,24-dien-3beta-ol+NAD(P)++H2O
Equation: 4alpha-hydroxymethyl-5alpha-cholesta-8,24-dien-3beta-ol + NAD(P)H + O2 -> 4alpha-formyl-5alpha-cholesta-8,24-dien-3beta-ol + NAD(P)+ + 2 H2O
Location: cytosol
Leads to: step 6

6. 4alpha-formyl-5alpha-cholesta-8,24-dien-3beta-ol+NAD(P)H+O2->4alpha-carboxy-5alpha-cholesta-8,24-dien-3beta-ol+NAD(P)++H2O
Equation: 4alpha-formyl-5alpha-cholesta-8,24-dien-3beta-ol + NAD(P)H + O2 -> 4alpha-carboxy-5alpha-cholesta-8,24-dien-3beta-ol + NAD(P)+ + H2O
Location: cytosol

7. Farnesyl-diphosphate farnesyltransferase
Equation: FAPP -> PPi + PSQPP
Location: cytosol
Enzyme or catalyst: LOC8061131, obsolete farnesyl-diphosphate farnesyltransferase activity (EC 2.5.1.21)
Where:
  FAPP = 2-trans,6-trans-farnesyl diphosphate(3-)
  PSQPP = presqualene diphosphate
Leads to: step 8

8. presqualene diphosphate+NAD(P)H->squalene+NAD(P)++diphosphate
Equation: PSQPP + NAD(P)H -> SQNE + NAD(P)+ + PPi
Location: cytosol
Enzyme or catalyst: LOC8061131, obsolete farnesyl-diphosphate farnesyltransferase activity (EC 2.5.1.21)
Where:
  SQNE = squalene

9. zymosterol->5alpha-cholesta-7,24-dien-3beta-ol
Equation: ZSOL -> 5alpha-cholesta-7,24-dien-3beta-ol
Location: cytosol
Enzyme or catalyst: Homologues of 3-beta-hydroxysteroid-Delta-isomerase (LOC_OS01G01369.1), cholestenol delta-isomerase activity (EC 5.3.3.5)
Where:
  ZSOL = zymosterol
  Homologues of 3-beta-hydroxysteroid-Delta-isomerase (LOC_OS01G01369.1) = any of LOC8085052, SORBI_3003G106600

Genes (4): LOC8061131, LOC8061435, LOC8085052, SORBI_3003G106600